A KEGG organism pathway
Organism: Mycolicibacterium thermoresistibile (Prokaryotes > Bacteria > Actinomycetota > Mycolicibacterium)
Genes are placed on KEGG's reference pathway by orthology. The organism may not use every step.

Reactions:
* 5-Fluoromuconolactone => 2-Maleylacetate. 5-Fluoromuconolactone + H2O <=> 2-Maleylacetate + Hydrofluoric acid (R08120, EC 3.1.1.45). Catalysed by carboxymethylenebutenolidase: clcD_1 (4412656_01723), clcD_2 (4412656_02482).
* 4-Fluoromuconolactone => 2-Maleylacetate. 4-Fluoromuconolactone + H2O <=> 2-Maleylacetate + Hydrofluoric acid (R08121, EC 3.1.1.45). Catalysed by carboxymethylenebutenolidase: clcD_1, clcD_2.

Compounds on the reference map, across all species:
Catechol; 2-Maleylacetate; 2-Chlorobenzoate; 2-Fluorobenzoate; 3-Fluorobenzoate; 4-Chlorobenzoate; 4-Fluorobenzoate; 4-Fluorobenzoyl-CoA; 4-Hydroxybenzoyl-CoA; 3,5-Dibromo-4-hydroxybenzoate; Bromoxynil; 4-Chlorobenzoyl-CoA; 2,4-Dichlorobenzoate; 2,4-Dichlorobenzoyl-CoA; Fluorobenzene; 3,5-Dibromo-4-hydroxybenzamide; 2,6-Dibromophenol; 2,6-Dibromohydroquinone; 2-Bromomaleylacetate; 3-Fluorocatechol; 4-Fluorocatechol; 3-Fluoro-cis,cis-muconate; 2-Fluoro-cis,cis-muconate; 4-Fluoromuconolactone; 5-Fluoromuconolactone; 3-Fluorocyclohexadiene-cis,cis-1,2-diol-1-carboxylate; 5-Fluorocyclohexadiene-cis,cis-1,2-diol-1-carboxylate; 4-Fluorocyclohexadiene-cis,cis-1,2-diol-1-carboxylate; 6-Fluorocyclohexadiene-cis,cis-1,2-diol-1-carboxylate; 2-Fluorocyclohexadiene-cis,cis-1,2-diol-1-carboxylate; 4-Fluorocyclohexadiene-cis,cis-1,2-diol; 1-Fluorocyclohexadiene-cis,cis-1,2-diol

Name of this pathway: Fluorobenzoate degradation - Mycolicibacterium thermoresistibile
KEGG pathway mthn00364
Class: Metabolism > Xenobiotics biodegradation and metabolism

Related pathways:
* Benzoate degradation; Dioxin degradation
